Organism: Trichoderma simmonsii. Proteins placed by automatic annotation (unreviewed entries).

Member: UDP-N-acetylglucosamine--dolichyl-phosphate N-acetylglucosaminephosphotransferase (EC 2.7.8.15). Genes: H0G86_001250 (A0A8G0P914)
  a di-trans,poly-cis-dolichyl phosphate + UDP-N-acetyl-alpha-D-glucosamine = an N-acetyl-alpha-D-glucosaminyl-diphospho-di-trans,poly-cis-dolichol + UMP [RHEA:13289]
Member: dolichyldiphosphatase (EC 3.6.1.43). Genes: H0G86_012671 (A0A8G0LNZ5)
  a di-trans,poly-cis-dolichyl diphosphate + H2O = a di-trans,poly-cis-dolichyl phosphate + phosphate + H(+) [RHEA:14385]
Member: dolichyl-phosphate-mannose--protein mannosyltransferase (EC 2.4.1.109). Genes: H0G86_000500 (A0A8G0L4F1), H0G86_009409 (A0A8G0LJD9), H0G86_010835 (A0A8G0PIM0)
  a di-trans,poly-cis-dolichyl beta-D-mannosyl phosphate + L-seryl-[protein] = 3-O-(alpha-D-mannosyl)-L-seryl-[protein] + a di-trans,poly-cis-dolichyl phosphate + H(+) [RHEA:17377]
  a di-trans,poly-cis-dolichyl beta-D-mannosyl phosphate + L-threonyl-[protein] = 3-O-(alpha-D-mannosyl)-L-threonyl-[protein] + a di-trans,poly-cis-dolichyl phosphate + H(+) [RHEA:53396]
Member: dolichyl-phosphate beta-D-mannosyltransferase (EC 2.4.1.83). Genes: H0G86_008686 (A0A8G0PGE3)
  a di-trans,poly-cis-dolichyl phosphate + GDP-alpha-D-mannose = a di-trans,poly-cis-dolichyl beta-D-mannosyl phosphate + GDP [RHEA:21184]
Member: dolichyl-diphosphooligosaccharide--protein glycotransferase (EC 2.4.99.18). Genes: H0G86_005975 (A0A8G0LDN1)
  a di-trans,poly-cis-dolichyl diphosphooligosaccharide + L-asparaginyl-[protein] = N(4)-(oligosaccharide-(1->4)-N-acetyl-beta-D-glucosaminyl-(1->4)-N-acetyl-beta-D-glucosaminyl)-L-asparaginyl-[protein] + a di-trans,poly-cis-dolichyl diphosphate + H(+) [RHEA:22980]
Member: GDP-Man:Man1GlcNAc2-PP-dolichol alpha-1,3-mannosyltransferase (EC 2.4.1.132); GDP-Man:Man2GlcNAc2-PP-dolichol alpha-1,6-mannosyltransferase (EC 2.4.1.257). Genes: H0G86_010686 (A0A8G0LKK1)
  a beta-D-Man-(1->4)-beta-D-GlcNAc-(1->4)-alpha-D-GlcNAc-diphospho-di-trans,poly-cis-dolichol + GDP-alpha-D-mannose = an alpha-D-Man-(1->3)-beta-D-Man-(1->4)-beta-D-GlcNAc-(1->4)-alpha-D-GlcNAc-diphospho-di-trans,poly-cis-dolichol + GDP + H(+) [RHEA:29515]
  an alpha-D-Man-(1->3)-beta-D-Man-(1->4)-beta-D-GlcNAc-(1->4)-alpha-D-GlcNAc-diphospho-di-trans,poly-cis-dolichol + GDP-alpha-D-mannose = an alpha-D-Man-(1->3)-[alpha-D-Man-(1->6)]-beta-D-Man-(1->4)-beta-D-GlcNAc-(1->4)-alpha-D-GlcNAc-diphospho-di-trans,poly-cis-dolichol + GDP + H(+) [RHEA:29519]
Member: GDP-Man:Man3GlcNAc2-PP-dolichol alpha-1,2-mannosyltransferase (EC 2.4.1.131). Genes: H0G86_001515 (A0A8G0L3Z3)
  an alpha-D-Man-(1->3)-[alpha-D-Man-(1->6)]-beta-D-Man-(1->4)-beta-D-GlcNAc-(1->4)-alpha-D-GlcNAc-diphospho-di-trans,poly-cis-dolichol + 2 GDP-alpha-D-mannose = an alpha-D-Man-(1->2)-alpha-D-Man-(1->2)-alpha-D-Man-(1->3)-[alpha-D-Man-(1->6)]-beta-D-Man-(1->4)-beta-D-GlcNAc-(1->4)-alpha-D-GlcNAc-diphospho-di-trans,poly-cis-dolichol + 2 GDP + 2 H(+) [RHEA:29523]
Member: dolichyl-P-Man:Man5GlcNAc2-PP-dolichol alpha-1,3-mannosyltransferase (EC 2.4.1.258). Genes: H0G86_009049 (A0A8G0LJQ8)
  an alpha-D-Man-(1->2)-alpha-D-Man-(1->2)-alpha-D-Man-(1->3)-[alpha-D-Man-(1->6)]-beta-D-Man-(1->4)-beta-D-GlcNAc-(1->4)-alpha-D-GlcNAc-diphospho-di-trans,poly-cis-dolichol + a di-trans,poly-cis-dolichyl beta-D-mannosyl phosphate = an alpha-D-Man-(1->2)-alpha-D-Man-(1->2)-alpha-D-Man-(1->3)-[alpha-D-Man-(1->3)-alpha-D-Man-(1->6)]-beta-D-Man-(1->4)-beta-D-GlcNAc-(1->4)-alpha-D-GlcNAc-diphospho-di-trans,poly-cis-dolichol + a di-trans,poly-cis-dolichyl phosphate + H(+) [RHEA:29527]
Member: dolichyl-P-Man:Man7GlcNAc2-PP-dolichol alpha-1,6-mannosyltransferase (EC 2.4.1.260). Genes: H0G86_001782 (A0A8G0L5B6)
  an alpha-D-Man-(1->2)-alpha-D-Man-(1->2)-alpha-D-Man-(1->3)-[alpha-D-Man-(1->2)-alpha-D-Man-(1->3)-alpha-D-Man-(1->6)]-beta-D-Man-(1->4)-beta-D-GlcNAc-(1->4)-alpha-D-GlcNAc-diphospho-di-trans,poly-cis-dolichol + a di-trans,poly-cis-dolichyl beta-D-mannosyl phosphate = an alpha-D-Man-(1->2)-alpha-D-Man-(1->2)-alpha-D-Man-(1->3)-[alpha-D-Man-(1->2)-alpha-D-Man-(1->3)-[alpha-D-Man-(1->6)]-alpha-D-Man-(1->6)]-beta-D-Man-(1->4)-beta-D-GlcNAc-(1->4)-alpha-D-GlcNAc-diphospho-di-trans,poly-cis-dolichol + a di-trans,poly-cis-dolichyl phosphate + H(+) [RHEA:29535]
Member: dolichyl-P-Glc:Glc2Man9GlcNAc2-PP-dolichol alpha-1,2-glucosyltransferase (EC 2.4.1.256). Genes: H0G86_009098 (A0A8G0PI05)
  an alpha-D-Glc-(1->3)-alpha-D-Glc-(1->3)-alpha-D-Man-(1->2)-alpha-D-Man-(1->2)-alpha-D-Man-(1->3)-[alpha-D-Man-(1->2)-alpha-D-Man-(1->3)-[alpha-D-Man-(1->2)-alpha-D-Man-(1->6)]-alpha-D-Man-(1->6)]-beta-D-Man-(1->4)-beta-D-GlcNAc-(1->4)-alpha-D-GlcNAc-diphospho-di-trans,poly-cis-dolichol + a di-trans,poly-cis-dolichyl beta-D-glucosyl phosphate = a alpha-D-Glc-(1->2)-alpha-D-Glc-(1->3)-alpha-D-Glc-(1->3)-alpha-D-Man-(1->2)-alpha-D-Man-(1->2)-alpha-D-Man-(1->3)-[alpha-D-Man-(1->2)-alpha-D-Man-(1->3)-[alpha-D-Man-(1->2)-alpha-D-Man-(1->6)]-alpha-D-Man-(1->6)]-beta-D-Man-(1->4)-beta-D-GlcNAc-(1->4)-alpha-D-GlcNAc-diphospho-di-trans,poly-cis-dolichol + a di-trans,poly-cis-dolichyl phosphate + H(+) [RHEA:29543]
Member: dolichyl-P-Glc:Glc1Man9GlcNAc2-PP-dolichol alpha-1,3-glucosyltransferase (EC 2.4.1.265). Genes: H0G86_009651 (A0A8G0LIH5)
  an alpha-D-Glc-(1->3)-alpha-D-Man-(1->2)-alpha-D-Man-(1->2)-alpha-D-Man-(1->3)-[alpha-D-Man-(1->2)-alpha-D-Man-(1->3)-[alpha-D-Man-(1->2)-alpha-D-Man-(1->6)]-alpha-D-Man-(1->6)]-beta-D-Man-(1->4)-beta-D-GlcNAc-(1->4)-alpha-D-GlcNAc-diphospho-di-trans,poly-cis-dolichol + a di-trans,poly-cis-dolichyl beta-D-glucosyl phosphate = an alpha-D-Glc-(1->3)-alpha-D-Glc-(1->3)-alpha-D-Man-(1->2)-alpha-D-Man-(1->2)-alpha-D-Man-(1->3)-[alpha-D-Man-(1->2)-alpha-D-Man-(1->3)-[alpha-D-Man-(1->2)-alpha-D-Man-(1->6)]-alpha-D-Man-(1->6)]-beta-D-Man-(1->4)-beta-D-GlcNAc-(1->4)-alpha-D-GlcNAc-diphospho-di-trans,poly-cis-dolichol + a di-trans,poly-cis-dolichyl phosphate + H(+) [RHEA:31307]
Member: ditrans,polycis-polyprenyl diphosphate synthase [(2E,6E)-farnesyl diphosphate specific] (EC 2.5.1.87). Genes: H0G86_001798 (A0A8G0PCS1)
  n isopentenyl diphosphate + (2E,6E)-farnesyl diphosphate = a di-trans,poly-cis-polyprenyl diphosphate + n diphosphate [RHEA:53008]
Member: mannosyl-oligosaccharide 1,2-alpha-mannosidase (EC 3.2.1.113). Genes: H0G86_009808 (A0A8G0LL87), H0G86_009414 (A0A8G0LLT2)
  N(4)-(alpha-D-Man-(1->2)-alpha-D-Man-(1->2)-alpha-D-Man-(1->3)-[alpha-D-Man-(1->2)-alpha-D-Man-(1->3)-[alpha-D-Man-(1->2)-alpha-D-Man-(1->6)]-alpha-D-Man-(1->6)]-beta-D-Man-(1->4)-beta-D-GlcNAc-(1->4)-beta-D-GlcNAc)-L-asparaginyl-[protein] (N-glucan mannose isomer 9A1,2,3B1,2,3) + 4 H2O = N(4)-(alpha-D-Man-(1->3)-[alpha-D-Man-(1->3)-[alpha-D-Man-(1->6)]-alpha-D-Man-(1->6)]-beta-D-Man-(1->4)-beta-D-GlcNAc-(1->4)-beta-D-GlcNAc)-L-asparaginyl-[protein] (N-glucan mannose isomer 5A1,2) + 4 beta-D-mannose [RHEA:56008]
  N(4)-(alpha-D-Man-(1->2)-alpha-D-Man-(1->2)-alpha-D-Man-(1->3)-[alpha-D-Man-(1->3)-[alpha-D-Man-(1->2)-alpha-D-Man-(1->6)]-alpha-D-Man-(1->6)]-beta-D-Man-(1->4)-beta-D-GlcNAc-(1->4)-beta-D-GlcNAc)-L-asparaginyl-[protein] (N-glucan mannose isomer 8A1,2,3B1,3) + 3 H2O = N(4)-(alpha-D-Man-(1->3)-[alpha-D-Man-(1->3)-[alpha-D-Man-(1->6)]-alpha-D-Man-(1->6)]-beta-D-Man-(1->4)-beta-D-GlcNAc-(1->4)-beta-D-GlcNAc)-L-asparaginyl-[protein] (N-glucan mannose isomer 5A1,2) + 3 beta-D-mannose [RHEA:56028]
Member: polyprenal reductase (EC 1.3.1.94). Genes: H0G86_006139 (A0A8G0LFL4)
  a di-trans,poly-cis-dolichal + NADP(+) = a di-trans,poly-cis-polyprenal + NADPH + H(+) [RHEA:80727]
Other members. Genes: H0G86_001834 (A0A8G0L2C8), H0G86_003548 (A0A8G0L5R6), H0G86_003713 (A0A8G0L654), H0G86_004514 (A0A8G0L7R1), H0G86_005363 (A0A8G0L9M1), H0G86_007560 (A0A8G0LDQ9), H0G86_006175 (A0A8G0LE29), H0G86_007864 (A0A8G0LEV3), H0G86_007447 (A0A8G0LIR0), H0G86_013114 (A0A8G0LPU2), H0G86_011342 (A0A8G0LR97), H0G86_004270 (A0A8G0PBW3), H0G86_003312 (A0A8G0PCE0), H0G86_008112 (A0A8G0PH16), H0G86_009281 (A0A8G0PIX5)

Pathway: protein glycosylation (protein modification) in Trichoderma simmonsii.
